Vancomycin resistance - Fidelibacter multiformis
KEGG pathway fml01502
Organism: Fidelibacter multiformis (Prokaryotes > Bacteria > Fidelibacterota > Fidelibacter)
Projected from a reference pathway through KEGG orthologs, so not all of it need apply to this organism.
Only part of this genome's gene assignments is listed here.
Class: Human Diseases > Drug resistance: antimicrobial

## Genes
  mraY (FMIA91_05950): phospho-N-acetylmuramoyl-pentapeptide-transferase [K01000; EC 2.7.8.13]
  FMIA91_07840: hypothetical protein [K01775; EC 5.1.1.1]
  FMIA91_04570: D-alanine--D-alanine ligase [K01921; EC 6.3.2.4]
